Biotin biosynthesis in Chelatococcus caeni

Class: Cofactor biosynthesis. Proteins placed by automatic annotation (unreviewed entries).

Sub-pathway: 7,8-diaminononanoate from 8-amino-7-oxononanoate (SAM route)
Step 1 of 1: adenosylmethionine--8-amino-7-oxononanoate transaminase (EC 2.6.1.62). Genes: bioA (GGR16_000843, A0A840C003)
  (8S)-8-amino-7-oxononanoate + S-adenosyl-L-methionine = S-adenosyl-4-methylsulfanyl-2-oxobutanoate + (7R,8S)-7,8-diammoniononanoate [RHEA:16861]

Sub-pathway: biotin from 7,8-diaminononanoate
Step 1 of 2: dethiobiotin synthase (EC 6.3.3.3). Genes: bioD (GGR16_000842, A0A840BYI2)
  (7R,8S)-7,8-diammoniononanoate + CO2 + ATP = (4R,5S)-dethiobiotin + ADP + phosphate + 3 H(+) [RHEA:15805]
  (7R,8S)-8-amino-7-(carboxyamino)nonanoate + ATP = (4R,5S)-dethiobiotin + ADP + phosphate + H(+) [RHEA:63684]
Step 2 of 2: biotin synthase (EC 2.8.1.6). Genes: bioB (GGR16_000840, A0A840BSP2)
  (4R,5S)-dethiobiotin + (sulfur carrier)-SH + 2 reduced [2Fe-2S]-[ferredoxin] + 2 S-adenosyl-L-methionine = (sulfur carrier)-H + biotin + 2 5'-deoxyadenosine + 2 L-methionine + 2 oxidized [2Fe-2S]-[ferredoxin] [RHEA:22060]

Not placed at a step:
Member. Genes: bioZ (GGR16_000844, A0A840BWI9)
  malonyl-[ACP] + an acyl-CoA + H(+) = a 3-oxoacyl-[ACP] + CO2 + CoA [RHEA:44448]
  glutaryl-CoA + malonyl-[ACP] + H(+) = 3-oxo-6-carboxyhexanoyl-[ACP] + CO2 + CoA [RHEA:67904]
